Organism: Aspergillus saccharolyticus JOP 1030-1. Proteins placed by automatic annotation (unreviewed entries).

Sub-pathway: phosphatidylethanolamine from CDP-diacylglycerol
Step 2 of 2: phosphatidylserine decarboxylase (EC 4.1.1.65). Genes: PSD1 (BP01DRAFT_356351, A0A318ZEB1), PSD2 (BP01DRAFT_289010, A0A318ZW61)
  a 1,2-diacyl-sn-glycero-3-phospho-L-serine + H(+) = a 1,2-diacyl-sn-glycero-3-phosphoethanolamine + CO2 [RHEA:20828]

Not placed at a step:
Other members. Genes: BP01DRAFT_394734 (A0A318Z5Z9), BP01DRAFT_346027 (A0A318ZGV6)

Pathway: phosphatidylethanolamine biosynthesis (phospholipid metabolism) in Aspergillus saccharolyticus JOP 1030-1.
